Pathway: Amino sugar and nucleotide sugar metabolism - Pyricularia pennisetigena
KEGG pathway ppei00520
Organism: Pyricularia pennisetigena (Eukaryotes > Fungi > Ascomycetes > Sordariomycetes)
Derived from the reference map by orthology, which does not show that the pathway is active here.
Class: Metabolism > Glycan biosynthesis and metabolism

UDP-GlcNAc biosynthesis, eukaryotes, Fru-6P => UDP-GlcNAc (module M00892, complete in this genome)
1) D-Fructose 6-phosphate => D-Glucosamine 6-phosphate. L-Glutamine + D-Fructose 6-phosphate <=> L-Glutamate + D-Glucosamine 6-phosphate (R00768, EC 2.6.1.16). Catalysed by glutamine---fructose-6-phosphate transaminase (isomerizing): PpBr36_08823.
2) D-Glucosamine 6-phosphate => N-Acetyl-D-glucosamine 6-phosphate. Acetyl-CoA + D-Glucosamine 6-phosphate <=> CoA + N-Acetyl-D-glucosamine 6-phosphate (R02058, EC 2.3.1.4). Catalysed by glucosamine-phosphate N-acetyltransferase: PpBr36_09233.
3) N-Acetyl-D-glucosamine 6-phosphate <=> N-Acetyl-alpha-D-glucosamine 1-phosphate (R08193, EC 5.4.2.3). Catalysed by phosphoacetylglucosamine mutase: PpBr36_00287.
4) N-Acetyl-alpha-D-glucosamine 1-phosphate => UDP-N-acetyl-alpha-D-glucosamine. UTP + N-Acetyl-alpha-D-glucosamine 1-phosphate <=> Diphosphate + UDP-N-acetyl-alpha-D-glucosamine (R00416, EC 2.7.7.23). Catalysed by UDP-N-acetylglucosamine/UDP-N-acetylgalactosamine diphosphorylase: PpBr36_00831.

UDP-Glc biosynthesis, Glc => UDP-Glc (module M00549, complete in this genome)
1) alpha-D-Glucose => alpha-D-Glucose 6-phosphate. ATP + alpha-D-Glucose <=> ADP + alpha-D-Glucose 6-phosphate (R01786, EC 2.7.1.1). Catalysed by hexokinase: PpBr36_07628, PpBr36_08534, PpBr36_09448.
2) alpha-D-Glucose 6-phosphate <=> D-Glucose 1-phosphate. D-Glucose 1-phosphate <=> alpha-D-Glucose 6-phosphate (R00959, EC 5.4.2.2). Catalysed by phosphoglucomutase: PpBr36_05335.
3) D-Glucose 1-phosphate <=> UDP-glucose. UTP + D-Glucose 1-phosphate <=> Diphosphate + UDP-glucose (R00289, EC 2.7.7.9). Catalysed by UTP--glucose-1-phosphate uridylyltransferase: PpBr36_01149.

GDP-Man biosynthesis, Man => GDP-Man (module M01015, complete in this genome)
1) D-Mannose => D-Mannose 6-phosphate. ATP + D-Mannose <=> ADP + D-Mannose 6-phosphate (R01326, EC 2.7.1.1). Catalysed by hexokinase: PpBr36_07628, PpBr36_08534, PpBr36_09448.
2) D-Mannose 6-phosphate <=> D-Mannose 1-phosphate (R01818, EC 5.4.2.8). Catalysed by phosphomannomutase: PpBr36_01154.
3) D-Mannose 1-phosphate <=> GDP-mannose. GTP + D-Mannose 1-phosphate <=> Diphosphate + GDP-mannose (R00885, EC 2.7.7.13). Catalysed by mannose-1-phosphate guanylyltransferase: PpBr36_00799, PpBr36_02762.

UDP-Gal biosynthesis, Gal => UDP-Gal (module M00554, complete in this genome)
1) alpha-D-Galactose => alpha-D-Galactose 1-phosphate. ATP + alpha-D-Galactose <=> ADP + alpha-D-Galactose 1-phosphate (R01092, EC 2.7.1.6). Catalysed by galactokinase: PpBr36_07900.
2) alpha-D-Galactose 1-phosphate <=> UDP-alpha-D-galactose. UDP-glucose + alpha-D-Galactose 1-phosphate <=> D-Glucose 1-phosphate + UDP-alpha-D-galactose (R00955, EC 2.7.7.12). Catalysed by UDPglucose--hexose-1-phosphate uridylyltransferase: PpBr36_03472.

UDP-Galf biosynthesis, UDP-Glc => UDP-Galf (module M01004, complete in this genome)
1) UDP-glucose <=> UDP-alpha-D-galactose (R00291, EC 5.1.3.2). Catalysed by UDP-glucose 4-epimerase: PpBr36_01448.
2) UDP-alpha-D-galactose <=> UDP-alpha-D-galactofuranose (R00505, EC 5.4.99.9). Catalysed by UDP-galactopyranose mutase: PpBr36_07188.

Further reactions
N-Acetyl-alpha-D-galactosamine 1-phosphate <=> UDP-N-acetyl-D-galactosamine. UTP + N-Acetyl-alpha-D-galactosamine 1-phosphate <=> Diphosphate + UDP-N-acetyl-D-galactosamine (R10183, EC 2.7.7.83). Catalysed by UDP-N-acetylglucosamine/UDP-N-acetylgalactosamine diphosphorylase: PpBr36_00831.
D-Fructose 6-phosphate <=> D-Mannose 6-phosphate. D-Mannose 6-phosphate <=> D-Fructose 6-phosphate (R00772, EC 5.3.1.8). Catalysed by mannose-6-phosphate isomerase: PpBr36_10709.
D-Glucosamine 6-phosphate => D-Fructose 6-phosphate. D-Glucosamine 6-phosphate + H2O <=> D-Fructose 6-phosphate + Ammonia (R00765, EC 3.5.99.6). Catalysed by glucosamine-6-phosphate deaminase: PpBr36_08533.
UDP-N-acetyl-alpha-D-glucosamine => Chitin. UDP-N-acetyl-alpha-D-glucosamine + Chitin <=> UDP + Chitin (R02335, EC 2.4.1.16). Catalysed by chitin synthase: PpBr36_01321, PpBr36_02885, PpBr36_03073, PpBr36_03074, PpBr36_03104, PpBr36_04631, PpBr36_07741.
Chitin => N-Acetyl-D-glucosamine. Chitin + H2O <=> N-Acetyl-D-glucosamine + Chitin (R01206, EC 3.2.1.14, 3.2.1.231). Catalysed by chitinase: PpBr36_00749, PpBr36_02254, PpBr36_03845, PpBr36_05457, PpBr36_07966, PpBr36_09068, PpBr36_09662, PpBr36_10669, PpBr36_11223; basic endochitinase B: PpBr36_07260; exo-chitodextrinase (reducing end): PpBr36_01483.
N-Acetyl-D-glucosamine 6-phosphate => D-Glucosamine 6-phosphate. N-Acetyl-D-glucosamine 6-phosphate + H2O <=> D-Glucosamine 6-phosphate + Acetate (R02059, EC 3.5.1.25). Catalysed by N-acetylglucosamine-6-phosphate deacetylase: PpBr36_08536.
D-Glucosamine => D-Glucosamine 6-phosphate. ATP + D-Glucosamine <=> ADP + D-Glucosamine 6-phosphate (R01961, EC 2.7.1.1). Catalysed by hexokinase: PpBr36_07628, PpBr36_08534, PpBr36_09448.
D-Glucosaminide => D-Glucosamine. D-Glucosamine + D-Glucosaminide <=> D-Glucosaminide + H2O (R01966, EC 3.2.1.165). Catalysed by exo-1,4-beta-D-glucosaminidase: PpBr36_02687.
Chitin => Chitobiose. Chitin + H2O <=> Chitobiose + Chitin (R02334, EC 3.2.1.14). Catalysed by chitinase: PpBr36_00749, PpBr36_02254, PpBr36_03845, PpBr36_05457, PpBr36_07966, PpBr36_09068, PpBr36_09662, PpBr36_10669, PpBr36_11223; basic endochitinase B: PpBr36_07260.
Chitobiose => N-Acetyl-D-glucosamine. Chitobiose + H2O <=> 2 N-Acetyl-D-glucosamine (R00022, EC 3.2.1.52). Catalysed by beta-N-acetylhexosaminidase: PpBr36_08535; hexosaminidase: PpBr36_01558, PpBr36_02582, PpBr36_07694.
alpha-D-Glucose 6-phosphate <=> beta-D-Fructose 6-phosphate (R02740, EC 5.3.1.9). Catalysed by glucose-6-phosphate isomerase: PpBr36_06084.
alpha-D-Glucose 6-phosphate <=> D-Fructose 6-phosphate (R13199, EC 5.3.1.9). Catalysed by glucose-6-phosphate isomerase: PpBr36_06084.
1,4-beta-D-Xylan => D-Xylose. D-Xylose + 1,4-beta-D-Xylan <=> 1,4-beta-D-Xylan + H2O (R01433, EC 3.2.1.37). Catalysed by xylan 1,4-beta-xylosidase: PpBr36_00649, PpBr36_02172.
Arabinan => L-Arabinose. Arabinan + H2O <=> Arabinan + L-Arabinose (R01762, EC 3.2.1.55). Catalysed by alpha-L-arabinofuranosidase: PpBr36_00904, PpBr36_02628, PpBr36_07988; non-reducing end alpha-L-arabinofuranosidase: PpBr36_02836.
D-Fructose => D-Fructose 6-phosphate. ATP + D-Fructose <=> ADP + D-Fructose 6-phosphate (R00760, EC 2.7.1.1). Catalysed by hexokinase: PpBr36_07628, PpBr36_08534, PpBr36_09448.

Modules complete in this genome
UDP-Glc biosynthesis, Glc => UDP-Glc (M00549)
UDP-Gal biosynthesis, Gal => UDP-Gal (M00554)
UDP-GlcNAc biosynthesis, eukaryotes, Fru-6P => UDP-GlcNAc (M00892)
UDP-Galf biosynthesis, UDP-Glc => UDP-Galf (M01004)
GDP-Man biosynthesis, Man => GDP-Man (M01015)
GDP-Man biosynthesis, Fru-6P => GDP-Man (M01000)
